EMBL GEMs Anaerococcus provencensis 9402080: genome-scale metabolic model of Anaerococcus provencensis 9402080
Built automatically with CarveMe from the RefSeq genome (Machado et al. 2018, PMID 30192979).

The model has 1100 reactions, 848 metabolites and 424 genes. Metabolites by compartment: cytosol 589, extracellular space 144, periplasm 115.
The model file names no subsystems; reactions are grouped by the subsystem or pathway that their identifiers have in BiGG, VMH, KEGG or MetaCyc, so a group may be only a fragment of its pathway.

Subsystems (reactions, genes):
- Exchange and demand reactions: 144, 0
- Glycerophospholipid metabolism: 103, 14
- Transport, Inner Membrane: 86, 30
- Alternate Carbon Metabolism: 75, 57
- Nucleotide Salvage Pathway: 74, 35
- Cell Envelope Biosynthesis: 73, 25
- Transport: 69, 84
- Cofactor and Prosthetic Group Biosynthesis: 56, 41
- Membrane Lipid Metabolism: 38, 5
- Transport, extracellular: 37, 14
- Transport, Outer Membrane Porin: 32, 1
- Inorganic Ion Transport and Metabolism: 22, 6
- Purine and Pyrimidine Biosynthesis: 19, 17
- Glycolysis / Gluconeogenesis: 18, 22
- Arginine and proline metabolism: 15, 10
- Reactions with no subsystem: 15, 11
- Cysteine Metabolism: 13, 9
- Carbohydrates and related molecules: 10, 4
- Pentose phosphate pathway: 10, 13
- Threonine and Lysine Metabolism: 9, 4
- Methionine Metabolism: 8, 7
- Folate Metabolism: 7, 6
- Glycine and Serine Metabolism: 7, 11
- Transport, Outer Membrane: 6, 1
- Valine, leucine, and isoleucine metabolism: 6, 2
- Amino acids and related molecules: 6, 4
- NAD Metabolism: 6, 5
- Nucleotides and nucleic acids: 5, 2
- Galactose metabolism: 5, 4
- Lipids: 5, 1
- Alanine and Aspartate Metabolism: 5, 5
- Nitrogen metabolism: 5, 5
- Fatty acid activation: 5, 2
- Energy Metabolism: 5, 7
- Pyruvate metabolism: 4, 3
- Methylglyoxal Metabolism: 4, 4
- Aromatic Compound degradation: 4, 1
- Starch and sucrose metabolism: 4, 4
- Citric Acid Cycle: 4, 4
- Anaplerotic Reactions: 4, 3
- Fatty Acid Degradation: 3, 3
- Amino Acid Metabolism: 3, 2
- Butanoate metabolism: 3, 1
- Oxidative Phosphorylation: 3, 6
- Pyrimidine metabolism: 3, 2
- Valine, leucine and isoleucine degradation: 3, 2
- Central Metabolism: 3, 4
- Nucleotide Metabolism: 2, 2
- Membrane bioenergetics: 2, 1
- Glycerolipid metabolism: 2, 2
- Polyprenyl Metabolism: 2, 1
- Fatty acid synthesis: 2, 0
- Fructose and mannose metabolism: 2, 2
- Putative Transporters: 2, 0
- Glutamate metabolism: 2, 1
- Nitrite metabolism: 2, 2
- Vitamins and Cofactor Biosynthesis: 2, 2
- Biomass and maintenance functions: 2, 3
- Respiration: 2, 2
- Glycine, serine, alanine, and threonine metabolism: 2, 2
- Aromatic Compounds Degradation, B Ketoadipate pathway: 1, 0
- Benzoate degradation: 1, 2
- Pyruvate Met: 1, 1
- Nucleotides: 1, 1
- IMP Biosynthesis: 1, 1
- Purine metabolism: 1, 1
- ARG transport: 1, 1
- Cellulose Metabolism: 1, 0
- Alternate Carbon and Nitrogen source, Amines and Polyamines Metabolism: 1, 1
- Lysine biosynthesis: 1, 0
- Phosphate and sulfur: 1, 0
- Glyoxylate Metabolism: 1, 2
- Glutathione metabolism: 1, 1
- Murein Recycling: 1, 1
- Nicotinate and nicotinamide metabolism: 1, 1
- Nitrate Reduction Pathway: 1, 0
- Propanoate metabolism: 1, 0
- Histidine metabolism: 1, 1
- Starch metabolism: 1, 1
- Raffinose Metabolism: 1, 1
- Alternate Carbon source: 1, 0
- Secondary transporters: 1, 1
- Glyoxylate and dicarboxylate metabolism: 1, 0
- Oxidoreduction of electron transfer metabolites: 1, 0
- SUCC transport: 1, 1
- SUC transport: 1, 0
- Lipopolysaccharide biosynthesis: 1, 0
- Cofactor and Prosthetic Group Metabolism: 1, 2
- Tryptophan metabolism: 1, 1
- Sulfur metabolism: 1, 0

Biomass reaction Biomass reaction: 0.000215957 10-Formyltetrahydrofolate + 0.497466 L-Alanine + 0.000215957 S-Adenosyl-L-methionine + 0.286451 L-Arginine + 0.233442 L-Asparagine + 0.233442 L-Aspartate + 52.4155 ATP + 0.00504062 Calcium + 0.00504062 Chloride + 0.000557809 Coenzyme A + 9.68419e-05 Co2+ + 0.129292 CTP + 0.000686609 Cu2+ + 0.0886878 L-Cysteine + 0.0253397 DATP + 0.0261638 DCTP + 0.0261638 DGTP + 0.0253397 DTTP + 0.000215957 Flavin adenine dinucleotide oxidized + 0.00650293 Fe2+ + 0.00756142 Fe3+ + 0.254849 L-Glutamine + 0.254849 L-Glutamate + 0.59329 Glycine + 0.208303 GTP + 47.0666 H2O + 0.0917461 L-Histidine + 0.281354 L-Isoleucine + 0.189029 Potassium + 0.436303 L-Leucine + 0.332324 L-Lysine + 0.148832 L-Methionine + 0.00840103 Magnesium + 0.000215957 5,10-Methylenetetrahydrofolate + 0.000669178 Mn2+ + 9.68419e-05 Menaquinol 8 + 0.00177318 Nicotinamide adenine dinucleotide + 0.000432883 Nicotinamide adenine dinucleotide phosphate + 0.179414 L-Phenylalanine + 0.214074 L-Proline + 0.000215957 Pyridoxal 5'-phosphate + 0.000215957 Riboflavin + 0.208977 L-Serine + 0.004201 Sulfate + 0.000215957 5,6,7,8-Tetrahydrofolate + 0.000215957 Thiamine diphosphate + 0.245675 L-Threonine + 0.0550478 L-Tryptophan + 0.133541 L-Tyrosine + 0.0968419 Undecaprenyl-diphospho-N-acetylmuramoyl-(N-acetylglucosamine)-L-ala-D-glu-meso-2,6-diaminopimeloyl-D-ala-D-ala + 0.139553 UTP + 0.409798 L-Valine + 0.000330231 Zinc => 52.2462 ADP + 52.2462 H+ + 52.242 Phosphate + 0.749462 Diphosphate